AMP biosynthesis via de novo pathway in Leptospira andrefontaineae

Class: Purine metabolism. Proteins placed by automatic annotation (unreviewed entries).

Sub-pathway: AMP from IMP
Step 1 of 2: adenylosuccinate synthase (EC 6.3.4.4). Genes: purA (EHO65_19055, A0A4R9GXF8)
  IMP + L-aspartate + GTP = N(6)-(1,2-dicarboxyethyl)-AMP + GDP + phosphate + 2 H(+) [RHEA:15753]
Step 2 of 2: adenylosuccinate lyase (EC 4.3.2.2). Genes: EHO65_05145 (A0A4R9H819)
  (2S)-2-[5-amino-1-(5-phospho-beta-D-ribosyl)imidazole-4-carboxamido]succinate = 5-amino-1-(5-phospho-beta-D-ribosyl)imidazole-4-carboxamide + fumarate [RHEA:23920]
  N(6)-(1,2-dicarboxyethyl)-AMP = fumarate + AMP [RHEA:16853]
